diacylglycerol and triacylglycerol biosynthesis in Dictyota dichotoma
Subsystem of 16bestgem Dictyota dichotoma MALE, a genome-scale metabolic model of Dictyota dichotoma. It holds 6 reactions and 58 genes.

- an acyl-CoA + sn-glycerol 3-phosphate → a 2-lysophosphatidate + coenzyme A in the cytosol. stearoyl-glycerol-3-phosphate O-acyltransferase, encoded by (D_dichotoma_M_contig1437_3197_1) or (D_dichotoma_M_contig211_6911_1) or (D_dichotoma_M_contig614_17016_1) or (D_dichotoma_M_contig548_16120_1) or (D_dichotoma_M_contig2361_8021_1).
- an acyl-CoA + a 2-lysophosphatidate → a phosphatidate + coenzyme A in the cytosol. 1-acyl-sn-glycero-3-phosphate acyltransferase, encoded by (D_dichotoma_M_contig48_14860_1) or (D_dichotoma_M_contig1139_1157_1) or (D_dichotoma_M_contig1207_1674_1) or (D_dichotoma_M_contig785_18677_1) or (D_dichotoma_M_contig480_14874_1) or (D_dichotoma_M_contig1584_4049_1) or (D_dichotoma_M_contig43_13874_1) or (D_dichotoma_M_contig1104_914_1) or (D_dichotoma_M_contig146_3350_1) or (D_dichotoma_M_contig448_14221_1) or (D_dichotoma_M_contig94_20125_1) or (D_dichotoma_M_contig1309_2382_1) or (D_dichotoma_M_contig3092_10698_1) or (D_dichotoma_M_contig448_14221_1 and D_dichotoma_M_contig448_14220_1) or (D_dichotoma_M_contig448_14220_1) or (D_dichotoma_M_contig2871_9914_1 and D_dichotoma_M_contig1139_1157_1) or (D_dichotoma_M_contig1207_1674_1 and D_dichotoma_M_contig48_14860_1) or (D_dichotoma_M_contig1454_3326_1 and D_dichotoma_M_contig1396_2928_1) or (D_dichotoma_M_contig693_17810_1) or (D_dichotoma_M_contig422_13706_1) or (D_dichotoma_M_contig1292_2234_1) or (D_dichotoma_M_contig148_3448_1).
- a phosphatidate + H2O → a 1,2-diacyl-sn-glycerol + phosphate in the cytosol. 3-sn-phosphatidate phosphohydrolase, encoded by (D_dichotoma_M_contig3783_12583_1) or (D_dichotoma_M_contig94_20138_1) or (D_dichotoma_M_contig3772_12562_1) or (D_dichotoma_M_contig4078_13352_1) or (D_dichotoma_M_contig630_17229_1 and D_dichotoma_M_contig370_12404_1) or (D_dichotoma_M_contig370_12404_1) or (D_dichotoma_M_contig1074_658_1) or (D_dichotoma_M_contig630_17229_1).
- an acyl-CoA + a 1,2-diacyl-sn-glycerol → a triacyl-sn-glycerol + coenzyme A in the cytosol. diacylglycerol O-acyltransferase, encoded by (D_dichotoma_M_contig292_10099_1 and D_dichotoma_M_contig292_10102_1) or (D_dichotoma_M_contig22_7325_1) or (D_dichotoma_M_contig13_2308_1) or (D_dichotoma_M_contig1093_812_1 and D_dichotoma_M_contig5_15292_1 and D_dichotoma_M_contig5_15293_1 and D_dichotoma_M_contig5_15291_1) or (D_dichotoma_M_contig427_13810_1 and D_dichotoma_M_contig1663_4586_1 and D_dichotoma_M_contig1663_4588_1 and D_dichotoma_M_contig1663_4587_1 and D_dichotoma_M_contig4077_13350_1) or (D_dichotoma_M_contig1618_4318_1) or (D_dichotoma_M_contig1_7_1) or (D_dichotoma_M_contig43_13876_1).
- CTP + a 1,2-diacyl-sn-glycerol → CDP + a phosphatidate + H+ in the cytosol. diacylglycerol kinase (CTP dependent), encoded by (D_dichotoma_M_contig1607_4240_1) or (D_dichotoma_M_contig2666_9187_1).
- a phosphatidylcholine + a 1,2-diacyl-sn-glycerol → a triacyl-sn-glycerol + a 2-lysophosphatidylcholine in the cytosol. RXN-1641, encoded by (D_dichotoma_M_contig485_14979_1 and D_dichotoma_M_contig13_2297_1) or (D_dichotoma_M_contig589_16742_1) or (D_dichotoma_M_contig2732_9439_1 and D_dichotoma_M_contig485_14979_1 and D_dichotoma_M_contig1848_5499_1 and D_dichotoma_M_contig122_1765_1 and D_dichotoma_M_contig13_2297_1 and D_dichotoma_M_contig1848_5501_1).

Genes: D_dichotoma_M_contig292_10099_1, D_dichotoma_M_contig292_10102_1, D_dichotoma_M_contig22_7325_1, D_dichotoma_M_contig13_2308_1, D_dichotoma_M_contig1093_812_1, D_dichotoma_M_contig5_15292_1, D_dichotoma_M_contig5_15293_1, D_dichotoma_M_contig5_15291_1, D_dichotoma_M_contig427_13810_1, D_dichotoma_M_contig1663_4586_1, D_dichotoma_M_contig1663_4588_1, D_dichotoma_M_contig1663_4587_1, D_dichotoma_M_contig4077_13350_1, D_dichotoma_M_contig1618_4318_1, D_dichotoma_M_contig1_7_1, D_dichotoma_M_contig43_13876_1, D_dichotoma_M_contig3783_12583_1, D_dichotoma_M_contig94_20138_1, D_dichotoma_M_contig3772_12562_1, D_dichotoma_M_contig4078_13352_1, D_dichotoma_M_contig630_17229_1, D_dichotoma_M_contig370_12404_1, D_dichotoma_M_contig1074_658_1, D_dichotoma_M_contig1607_4240_1, D_dichotoma_M_contig2666_9187_1, D_dichotoma_M_contig1437_3197_1, D_dichotoma_M_contig211_6911_1, D_dichotoma_M_contig614_17016_1, D_dichotoma_M_contig548_16120_1, D_dichotoma_M_contig2361_8021_1, D_dichotoma_M_contig48_14860_1, D_dichotoma_M_contig1139_1157_1, D_dichotoma_M_contig1207_1674_1, D_dichotoma_M_contig785_18677_1, D_dichotoma_M_contig480_14874_1, D_dichotoma_M_contig1584_4049_1, D_dichotoma_M_contig43_13874_1, D_dichotoma_M_contig1104_914_1, D_dichotoma_M_contig146_3350_1, D_dichotoma_M_contig448_14221_1, D_dichotoma_M_contig94_20125_1, D_dichotoma_M_contig1309_2382_1, D_dichotoma_M_contig3092_10698_1, D_dichotoma_M_contig448_14220_1, D_dichotoma_M_contig2871_9914_1, D_dichotoma_M_contig1454_3326_1, D_dichotoma_M_contig1396_2928_1, D_dichotoma_M_contig693_17810_1, D_dichotoma_M_contig422_13706_1, D_dichotoma_M_contig1292_2234_1, D_dichotoma_M_contig148_3448_1, D_dichotoma_M_contig485_14979_1, D_dichotoma_M_contig13_2297_1, D_dichotoma_M_contig589_16742_1, D_dichotoma_M_contig2732_9439_1, D_dichotoma_M_contig1848_5499_1, D_dichotoma_M_contig122_1765_1, D_dichotoma_M_contig1848_5501_1